Pathway: Tryptophan metabolism - Christensenella minuta
KEGG pathway cmiu00380
Organism: Christensenella minuta (Prokaryotes > Bacteria > Clostridia > Christensenella)
Projected from a reference pathway through KEGG orthologs, so not all of it need apply to this organism.
Class: Metabolism > Amino acid metabolism

Reactions
  L-Formylkynurenine => L-Kynurenine. L-Formylkynurenine + H2O <=> Formate + L-Kynurenine (R01959, EC 3.5.1.9). Catalysed by arylformamidase: B1H56_06110.
  Indole-3-acetaldehyde => Indole-3-acetate. Indole-3-acetaldehyde + NAD+ + H2O <=> Indole-3-acetate + NADH + H+ (R02678, EC 1.2.1.3). Catalysed by aldehyde dehydrogenase (NAD+): B1H56_02180, B1H56_02515.
  Formylanthranilate => Anthranilate. Formylanthranilate + H2O <=> Formate + Anthranilate (R00988, EC 3.5.1.9). Catalysed by arylformamidase: B1H56_06110.
  2-Oxoadipate => Glutaryl-CoA. 2-Oxoadipate + CoA + NAD+ <=> Glutaryl-CoA + CO2 + NADH + H+ (R01933, EC 1.2.1.-). Catalysed by dihydrolipoyl dehydrogenase: lpdA (B1H56_00500), lpdA (B1H56_07350), lpdA (B1H56_13745).
  Acetoacetyl-CoA => Acetyl-CoA. 2 Acetyl-CoA <=> CoA + Acetoacetyl-CoA (R00238, EC 2.3.1.9). Catalysed by acetyl-CoA C-acetyltransferase: B1H56_13360, B1H56_13810.
  5-Hydroxy-N-formylkynurenine => 5-Hydroxykynurenine. 5-Hydroxy-N-formylkynurenine + H2O <=> 5-Hydroxykynurenine + Formate (R04911, EC 3.5.1.9). Catalysed by arylformamidase: B1H56_06110.
  5-Hydroxyindoleacetaldehyde => 5-Hydroxyindoleacetate. 5-Hydroxyindoleacetaldehyde + NAD+ + H2O <=> 5-Hydroxyindoleacetate + H+ + NADH (R04903, EC 1.2.1.3). Catalysed by aldehyde dehydrogenase (NAD+): B1H56_02180, B1H56_02515.
